Pathway: Aminoacyl-tRNA biosynthesis - Ehrlichia sp. JZT12
KEGG pathway ehj00970
Organism: Ehrlichia sp. JZT12 (Prokaryotes > Bacteria > Alphaproteobacteria > Ehrlichia)
The steps and any description are KEGG's general ones. This genome's genes are matched to them by orthology.
Class: Genetic Information Processing > Translation

Reactions:
* L-Tyrosine => L-Tyrosyl-tRNA(Tyr). ATP + L-Tyrosine + tRNA(Tyr) <=> AMP + Diphosphate + L-Tyrosyl-tRNA(Tyr) (R02918, EC 6.1.1.1). Catalysed by tyrosyl-tRNA synthetase: tyrS (K6025_00430).
* L-Alanine => L-Alanyl-tRNA. ATP + L-Alanine + tRNA(Ala) <=> AMP + Diphosphate + L-Alanyl-tRNA (R03038, EC 6.1.1.7). Catalysed by alanyl-tRNA synthetase: alaS (K6025_01490).
* L-Arginine => L-Arginyl-tRNA(Arg). ATP + L-Arginine + tRNA(Arg) <=> AMP + Diphosphate + L-Arginyl-tRNA(Arg) (R03646, EC 6.1.1.19). Catalysed by arginyl-tRNA synthetase: argS (K6025_03700).
* L-Asparaginyl-tRNA(Asn) => L-Aspartyl-tRNA(Asn). L-Asparaginyl-tRNA(Asn) + L-Glutamate + Orthophosphate + ADP <=> L-Aspartyl-tRNA(Asn) + L-Glutamine + ATP + H2O (R04212, EC 6.3.5.6). Catalysed by aspartyl-tRNA(Asn)/glutamyl-tRNA(Gln) amidotransferase subunit A: gatA (K6025_02890); aspartyl-tRNA(Asn)/glutamyl-tRNA(Gln) amidotransferase subunit B: gatB (K6025_02180); aspartyl-tRNA(Asn)/glutamyl-tRNA(Gln) amidotransferase subunit C: gatC (K6025_01325).
* L-Cysteine => L-Cysteinyl-tRNA(Cys). ATP + L-Cysteine + tRNA(Cys) <=> AMP + Diphosphate + L-Cysteinyl-tRNA(Cys) (R03650, EC 6.1.1.16). Catalysed by cysteinyl-tRNA synthetase: cysS (K6025_02370).
* Glutaminyl-tRNA => L-Glutamyl-tRNA(Gln). Glutaminyl-tRNA + L-Glutamate + Orthophosphate + ADP <=> L-Glutamyl-tRNA(Gln) + L-Glutamine + ATP + H2O (R03905, EC 6.3.5.7). Catalysed by aspartyl-tRNA(Asn)/glutamyl-tRNA(Gln) amidotransferase subunit A: gatA; aspartyl-tRNA(Asn)/glutamyl-tRNA(Gln) amidotransferase subunit B: gatB; aspartyl-tRNA(Asn)/glutamyl-tRNA(Gln) amidotransferase subunit C: gatC.
* Glycine => Glycyl-tRNA(Gly). ATP + Glycine + tRNA(Gly) <=> AMP + Diphosphate + Glycyl-tRNA(Gly) (R03654, EC 6.1.1.14). Catalysed by glycyl-tRNA synthetase alpha chain: K6025_00705; glycyl-tRNA synthetase beta chain: glyS (K6025_00700).
* L-Histidine => L-Histidyl-tRNA(His). ATP + L-Histidine + tRNA(His) <=> AMP + Diphosphate + L-Histidyl-tRNA(His) (R03655, EC 6.1.1.21). Catalysed by histidyl-tRNA synthetase: hisS (K6025_04830).
* L-Leucine => L-Leucyl-tRNA. ATP + L-Leucine + tRNA(Leu) <=> AMP + Diphosphate + L-Leucyl-tRNA (R03657, EC 6.1.1.4). Catalysed by leucyl-tRNA synthetase: leuS (K6025_02255).
* L-Lysine => L-Lysyl-tRNA. ATP + L-Lysine + tRNA(Lys) <=> AMP + Diphosphate + L-Lysyl-tRNA (R03658, EC 6.1.1.6). Catalysed by lysyl-tRNA synthetase, class I: K6025_03215.
* L-Methionine => L-Methionyl-tRNA. ATP + L-Methionine + tRNA(Met) <=> AMP + Diphosphate + L-Methionyl-tRNA (R03659, EC 6.1.1.10). Catalysed by methionyl-tRNA synthetase: metG (K6025_01425).
* L-Methionyl-tRNA + 10-Formyltetrahydrofolate <=> Tetrahydrofolate + N-Formylmethionyl-tRNA (R03940, EC 2.1.2.9). Catalysed by methionyl-tRNA formyltransferase: fmt (K6025_01820).
* L-Phenylalanine => L-Phenylalanyl-tRNA(Phe). ATP + L-Phenylalanine + tRNA(Phe) <=> AMP + Diphosphate + L-Phenylalanyl-tRNA(Phe) (R03660, EC 6.1.1.20). Catalysed by phenylalanyl-tRNA synthetase beta chain: pheT (K6025_04185).
* L-Proline => L-Prolyl-tRNA(Pro). ATP + L-Proline + tRNA(Pro) <=> AMP + Diphosphate + L-Prolyl-tRNA(Pro) (R03661, EC 6.1.1.15). Catalysed by prolyl-tRNA synthetase: K6025_02475.
* L-Serine => L-Seryl-tRNA(Ser). ATP + L-Serine + tRNA(Ser) <=> AMP + Diphosphate + L-Seryl-tRNA(Ser) (R03662, EC 6.1.1.11). Catalysed by seryl-tRNA synthetase: serS (K6025_03475).
* L-Threonine => L-Threonyl-tRNA(Thr). ATP + L-Threonine + tRNA(Thr) <=> AMP + Diphosphate + L-Threonyl-tRNA(Thr) (R03663, EC 6.1.1.3). Catalysed by threonyl-tRNA synthetase: thrS (K6025_00790).
* L-Tryptophan => L-Tryptophanyl-tRNA(Trp). ATP + L-Tryptophan + tRNA(Trp) <=> AMP + Diphosphate + L-Tryptophanyl-tRNA(Trp) (R03664, EC 6.1.1.2). Catalysed by tryptophanyl-tRNA synthetase: trpS (K6025_00025).
* L-Valine => L-Valyl-tRNA(Val). ATP + L-Valine + tRNA(Val) <=> AMP + Diphosphate + L-Valyl-tRNA(Val) (R03665, EC 6.1.1.9). Catalysed by valyl-tRNA synthetase: K6025_00170.
* L-Aspartate => L-Aspartyl-tRNA(Asp). tRNA(Asp) + L-Aspartate + ATP <=> L-Aspartyl-tRNA(Asp) + Diphosphate + AMP (R05577, EC 6.1.1.12). Catalysed by aspartyl-tRNA synthetase: aspS (K6025_04625).
* L-Glutamate => L-Glutamyl-tRNA(Glu). tRNA(Glu) + L-Glutamate + ATP <=> L-Glutamyl-tRNA(Glu) + Diphosphate + AMP (R05578, EC 6.1.1.17). Catalysed by glutamyl-tRNA synthetase: gltX (K6025_05470).
* L-Serine => L-Seryl-tRNA(Sec). ATP + L-Serine + tRNA(Sec) <=> AMP + Diphosphate + L-Seryl-tRNA(Sec) (R08218, EC 6.1.1.11). Catalysed by seryl-tRNA synthetase: serS.

Other genes on the map:
* K6025_05565: tRNA-Ala [K14218]
* K6025_01625: tRNA-Arg [K14219]
* K6025_02520: tRNA-Arg [K14219]
* K6025_03915: tRNA-Arg [K14219]
* K6025_02465: tRNA-Asn [K14220]
* K6025_02185: tRNA-Asp [K14221]
* K6025_00410: tRNA-Cys [K14222]
* K6025_00710: tRNA-Gln [K14223]
* K6025_04085: tRNA-Glu [K14224]
* K6025_02025: tRNA-Gly [K14225]
* K6025_04325: tRNA-Gly [K14225]
* K6025_05465: tRNA-His [K14226]
* K6025_03650: tRNA-Ile [K14227]
* K6025_00095: tRNA-Leu [K14228]
* K6025_00600: tRNA-Leu [K14228]
* K6025_01750: tRNA-Leu [K14228]
* K6025_01790: tRNA-Leu [K14228]
* K6025_03530: tRNA-Leu [K14228]
* K6025_00435: tRNA-Lys [K14229]
* K6025_01785: tRNA-Lys [K14229]
* K6025_01815: tRNA-Met [K14230]
* K6025_02950: tRNA-Met [K14230]
* K6025_02990: tRNA-Met [K14230]
* K6025_02485: tRNA-Phe [K14231]
* K6025_00040: tRNA-Pro [K14232]
* K6025_03720: tRNA-Pro [K14232]
* K6025_00035: tRNA-Ser [K14233]
* K6025_01060: tRNA-Ser [K14233]
* K6025_03055: tRNA-Ser [K14233]
* K6025_03110: tRNA-Thr [K14234]
* K6025_03395: tRNA-Thr [K14234]
* K6025_01580: tRNA-Trp [K14235]
* K6025_04330: tRNA-Tyr [K14236]
* K6025_00525: tRNA-Val [K14237]
* K6025_04665: tRNA-Val [K14237]
